Protoheme biosynthesis in Microbacterium trichothecenolyticum

Class: Porphyrin-containing compound metabolism. Proteins placed by automatic annotation (unreviewed entries).

Member: coproporphyrin ferrochelatase (EC 4.99.1.9). Genes: hemH (RS82_04082, A0A0M2H0H0)
  Fe-coproporphyrin III + 2 H(+) = coproporphyrin III + Fe(2+) [RHEA:49572]
